Inward rectifier potassium channel (IK1)

Organism: Drosophila melanogaster

Transport
Potassium: Cardiomyocyte, Cytosol => Extracellular Space; transporter in Cardiomyocyte, Cell Membrane

Subunits
Inwardly rectifying potassium channel 1, isoform C (Irk1, UniProt E1JIU2)
FI16807p1 (Irk1, UniProt A8JR87)